Pathway: Purine metabolism - Anaeromyxobacter oryzae
KEGG pathway aory00230
Organism: Anaeromyxobacter oryzae (Prokaryotes > Bacteria > Myxococcota > Anaeromyxobacter)
Projected from a reference pathway through KEGG orthologs, so not all of it need apply to this organism.
Class: Metabolism > Nucleotide metabolism

Guanine ribonucleotide biosynthesis, IMP => GDP,GTP (module M00050, complete in this genome):
1) IMP => Xanthosine 5'-phosphate. IMP + NAD+ + H2O <=> Xanthosine 5'-phosphate + NADH + H+ (R01130, EC 1.1.1.205). Catalysed by IMP dehydrogenase: guaB (AMOR_05670).
2) Xanthosine 5'-phosphate => GMP. ATP + Xanthosine 5'-phosphate + Ammonia <=> AMP + Diphosphate + GMP (R01230, EC 6.3.5.2). Catalysed by GMP synthase (glutamine-hydrolysing): guaA (AMOR_05660). Alternatively: ATP + Xanthosine 5'-phosphate + L-Glutamine + H2O <=> AMP + Diphosphate + GMP + L-Glutamate (R01231, EC 6.3.5.2). Catalysed by GMP synthase (glutamine-hydrolysing): guaA.
3) GMP <=> GDP. ATP + GMP <=> ADP + GDP (R00332, EC 2.7.4.8). Catalysed by guanylate kinase: gmk (AMOR_50570).
4) GDP <=> GTP. ATP + GDP <=> ADP + GTP (R00330, EC 2.7.4.6). Catalysed by nucleoside-diphosphate kinase: ndk (AMOR_54830).

Adenine ribonucleotide biosynthesis, IMP => ADP,ATP (module M00049, complete in this genome):
1) IMP => N6-(1,2-Dicarboxyethyl)-AMP. GTP + IMP + L-Aspartate <=> GDP + Orthophosphate + N6-(1,2-Dicarboxyethyl)-AMP (R01135, EC 6.3.4.4). Catalysed by adenylosuccinate synthase: purA (AMOR_51690).
2) N6-(1,2-Dicarboxyethyl)-AMP => AMP. N6-(1,2-Dicarboxyethyl)-AMP <=> Fumarate + AMP (R01083, EC 4.3.2.2). Catalysed by adenylosuccinate lyase: purB (AMOR_10180).
3) AMP <=> ADP. ATP + AMP <=> 2 ADP (R00127, EC 2.7.4.3). Catalysed by adenylate kinase: adk (AMOR_57470).
4) ADP <=> ATP. ATP + NDP <=> ADP + Nucleoside triphosphate (R00331, EC 2.7.4.6). Catalysed by nucleoside-diphosphate kinase: ndk.

De novo purine biosynthesis, PRPP + glutamine => IMP (module M00048, partly present):
1) 5-Phospho-alpha-D-ribose 1-diphosphate + L-Glutamine => 5-Phosphoribosylamine. 5-Phosphoribosylamine + Diphosphate + L-Glutamate <=> L-Glutamine + 5-Phospho-alpha-D-ribose 1-diphosphate + H2O (R01072, EC 2.4.2.14). Catalysed by amidophosphoribosyltransferase: purF (AMOR_23250).
2) 5-Phosphoribosylamine => 5'-Phosphoribosylglycinamide. ATP + 5-Phosphoribosylamine + Glycine <=> ADP + Orthophosphate + 5'-Phosphoribosylglycinamide (R04144, EC 6.3.4.13). Catalysed by phosphoribosylamine---glycine ligase: purD (AMOR_07110).
3) 5'-Phosphoribosylglycinamide => 5'-Phosphoribosyl-N-formylglycinamide. 10-Formyltetrahydrofolate + 5'-Phosphoribosylglycinamide <=> Tetrahydrofolate + 5'-Phosphoribosyl-N-formylglycinamide (R04325, EC 2.1.2.2). Catalysed by phosphoribosylglycinamide formyltransferase 1: purN (AMOR_51500).
4) 5'-Phosphoribosyl-N-formylglycinamide => 2-(Formamido)-N1-(5'-phosphoribosyl)acetamidine. ATP + 5'-Phosphoribosyl-N-formylglycinamide + L-Glutamine + H2O <=> ADP + Orthophosphate + 2-(Formamido)-N1-(5'-phosphoribosyl)acetamidine + L-Glutamate (R04463, EC 6.3.5.3). Catalysed by phosphoribosylformylglycinamidine synthase subunit PurS: purS (AMOR_17790); phosphoribosylformylglycinamidine synthase subunit PurQ / glutaminase: purQ (AMOR_17800); phosphoribosylformylglycinamidine synthase subunit PurL: purL (AMOR_23340).
5) 2-(Formamido)-N1-(5'-phosphoribosyl)acetamidine => Aminoimidazole ribotide. ATP + 2-(Formamido)-N1-(5'-phosphoribosyl)acetamidine <=> ADP + Orthophosphate + Aminoimidazole ribotide (R04208, EC 6.3.3.1). Catalysed by phosphoribosylformylglycinamidine cyclo-ligase: purM (AMOR_51510).
6) Aminoimidazole ribotide => 5-Carboxyamino-1-(5-phospho-D-ribosyl)imidazole. Reaction R07404. No gene is listed for this step.
7) 5-Carboxyamino-1-(5-phospho-D-ribosyl)imidazole <=> 1-(5-Phospho-D-ribosyl)-5-amino-4-imidazolecarboxylate (R07405, EC 5.4.99.18). Catalysed by 5-(carboxyamino)imidazole ribonucleotide mutase: purE-2 (AMOR_07100).
8) 1-(5-Phospho-D-ribosyl)-5-amino-4-imidazolecarboxylate <=> 1-(5'-Phosphoribosyl)-5-amino-4-(N-succinocarboxamide)-imidazole. ATP + 1-(5-Phospho-D-ribosyl)-5-amino-4-imidazolecarboxylate + L-Aspartate <=> ADP + Orthophosphate + 1-(5'-Phosphoribosyl)-5-amino-4-(N-succinocarboxamide)-imidazole (R04591, EC 6.3.2.6). Catalysed by phosphoribosylaminoimidazole-succinocarboxamide synthase: purC (AMOR_10100).
9) 1-(5'-Phosphoribosyl)-5-amino-4-(N-succinocarboxamide)-imidazole <=> 1-(5'-Phosphoribosyl)-5-amino-4-imidazolecarboxamide. 1-(5'-Phosphoribosyl)-5-amino-4-(N-succinocarboxamide)-imidazole <=> Fumarate + 1-(5'-Phosphoribosyl)-5-amino-4-imidazolecarboxamide (R04559, EC 4.3.2.2). Catalysed by adenylosuccinate lyase: purB.
10) 1-(5'-Phosphoribosyl)-5-amino-4-imidazolecarboxamide => 1-(5'-Phosphoribosyl)-5-formamido-4-imidazolecarboxamide. 10-Formyltetrahydrofolate + 1-(5'-Phosphoribosyl)-5-amino-4-imidazolecarboxamide <=> Tetrahydrofolate + 1-(5'-Phosphoribosyl)-5-formamido-4-imidazolecarboxamide (R04560, EC 2.1.2.3). Catalysed by phosphoribosylaminoimidazolecarboxamide formyltransferase / IMP cyclohydrolase: purH (AMOR_07140).
11) 1-(5'-Phosphoribosyl)-5-formamido-4-imidazolecarboxamide <=> IMP. IMP + H2O <=> 1-(5'-Phosphoribosyl)-5-formamido-4-imidazolecarboxamide (R01127, EC 3.5.4.10). Catalysed by phosphoribosylaminoimidazolecarboxamide formyltransferase / IMP cyclohydrolase: purH.

Adenine ribonucleotide degradation, AMP => Urate (module M00958, partly present):
1) AMP => IMP. Reaction R00181. No gene is listed for this step.
2) IMP => Inosine. IMP + H2O <=> Inosine + Orthophosphate (R01126, EC 3.1.3.5). Catalysed by 5'/3'-nucleotidase: surE (AMOR_34120).
3) From the substrate of step 1: AMP => Adenosine. AMP + H2O <=> Adenosine + Orthophosphate (R00183, EC 3.1.3.5). Catalysed by 5'/3'-nucleotidase: surE.
4) Adenosine => Inosine. Adenosine + H2O <=> Inosine + Ammonia (R01560, EC 3.5.4.4). Catalysed by adenosine deaminase: AMOR_51450, add (AMOR_26230); purine-nucleoside/S-methyl-5'-thioadenosine phosphorylase / adenosine deaminase: AMOR_49200.
5) Inosine <=> Hypoxanthine. Inosine + Orthophosphate <=> Hypoxanthine + alpha-D-Ribose 1-phosphate (R01863, EC 2.4.2.1). Catalysed by purine-nucleoside phosphorylase: AMOR_32640; purine-nucleoside/S-methyl-5'-thioadenosine phosphorylase / adenosine deaminase: AMOR_49200; purine/pyrimidine-nucleoside phosphorylase: AMOR_01310.
6) Hypoxanthine => Xanthine. Hypoxanthine + NAD+ + H2O <=> Xanthine + NADH + H+ (R01768, EC 1.17.1.4). Catalysed by xanthine dehydrogenase YagT iron-sulfur-binding subunit: AMOR_21860.
7) Xanthine => Urate. Xanthine + NAD+ + H2O <=> Urate + NADH + H+ (R02103, EC 1.17.1.4). Catalysed by xanthine dehydrogenase YagT iron-sulfur-binding subunit: AMOR_21860.

Deoxyribonucleotide biosynthesis, ADP/GDP/CDP/UDP => dATP/dGTP/dCTP/dUTP (module M00053, partly present):
1) ADP => dADP. dADP + Thioredoxin disulfide + H2O <=> Thioredoxin + ADP (R02017, EC 1.17.4.1). Catalysed by ribonucleoside-diphosphate reductase alpha chain: nrdJ_1 (AMOR_07370), nrdJ_2 (AMOR_54630).
2) dADP <=> dATP. ATP + dADP <=> ADP + dATP (R01137, EC 2.7.4.6). Catalysed by nucleoside-diphosphate kinase: ndk.
3) New starting compound: GDP => dGDP. dGDP + Thioredoxin disulfide + H2O <=> GDP + Thioredoxin (R02019, EC 1.17.4.1). Catalysed by ribonucleoside-diphosphate reductase alpha chain: nrdJ_1, nrdJ_2.
4) dGDP <=> dGTP. ATP + dGDP <=> ADP + dGTP (R01857, EC 2.7.4.6). Catalysed by nucleoside-diphosphate kinase: ndk.
5) New starting compound: CDP => dCDP. dCDP + Thioredoxin disulfide + H2O <=> Thioredoxin + CDP (R02024, EC 1.17.4.1). Catalysed by ribonucleoside-diphosphate reductase alpha chain: nrdJ_1, nrdJ_2.
6) dCDP => dCTP. ATP + dCDP <=> ADP + dCTP (R02326, EC 2.7.4.6). Catalysed by nucleoside-diphosphate kinase: ndk.
7) New starting compound: UDP => dUDP. dUDP + Thioredoxin disulfide + H2O <=> Thioredoxin + UDP (R02018, EC 1.17.4.1). Catalysed by ribonucleoside-diphosphate reductase alpha chain: nrdJ_1, nrdJ_2.
8) dUDP => dUTP. ATP + dUDP <=> ADP + dUTP (R02331, EC 2.7.4.6). Catalysed by nucleoside-diphosphate kinase: ndk.

Guanine ribonucleotide degradation, GMP => Urate (module M00959, partly present):
1) GMP => Guanosine. GMP + H2O <=> Guanosine + Orthophosphate (R01227, EC 3.1.3.5). Catalysed by 5'/3'-nucleotidase: surE.
2) Guanosine <=> Guanine. Guanosine + Orthophosphate <=> Guanine + alpha-D-Ribose 1-phosphate (R02147, EC 2.4.2.1). Catalysed by purine-nucleoside phosphorylase: AMOR_32640; purine-nucleoside/S-methyl-5'-thioadenosine phosphorylase / adenosine deaminase: AMOR_49200; purine/pyrimidine-nucleoside phosphorylase: AMOR_01310.
3) Guanine => Xanthine. Reaction R01676. No gene is listed for this step.
4) Xanthine => Urate. Reaction R02103 (AMOR_21860), as in step 7 of module M00958.

Further reactions:
  D-Ribose 5-phosphate => 5-Phospho-alpha-D-ribose 1-diphosphate. ATP + D-Ribose 5-phosphate <=> AMP + 5-Phospho-alpha-D-ribose 1-diphosphate (R01049, EC 2.7.6.1). Catalysed by ribose-phosphate pyrophosphokinase: AMOR_12700, prsA (AMOR_26470).
  1-(5'-Phosphoribosyl)-5-amino-4-imidazolecarboxamide <=> 5-Amino-4-imidazolecarboxyamide. 1-(5'-Phosphoribosyl)-5-amino-4-imidazolecarboxamide + Diphosphate <=> 5-Amino-4-imidazolecarboxyamide + 5-Phospho-alpha-D-ribose 1-diphosphate (R04378, EC 2.4.2.7). Catalysed by adenine phosphoribosyltransferase: apt (AMOR_34100).
  Hypoxanthine => IMP. IMP + Diphosphate <=> Hypoxanthine + 5-Phospho-alpha-D-ribose 1-diphosphate (R01132, EC 2.4.2.8). Catalysed by hypoxanthine phosphoribosyltransferase: AMOR_26570.
  Adenine <=> Deoxyadenosine. Deoxyadenosine + Orthophosphate <=> Adenine + 2-Deoxy-D-ribose 1-phosphate (R02557, EC 2.4.2.1). Catalysed by purine-nucleoside phosphorylase: AMOR_32640.
  dAMP <=> dADP. ATP + dAMP <=> ADP + dADP (R01547, EC 2.7.4.3). Catalysed by adenylate kinase: adk.
  dAMP <=> Deoxyadenosine. dAMP + H2O <=> Deoxyadenosine + Orthophosphate (R02088, EC 3.1.3.5). Catalysed by 5'/3'-nucleotidase: surE.
  Deoxyadenosine => Deoxyinosine. Deoxyadenosine + H2O <=> Deoxyinosine + Ammonia (R02556, EC 3.5.4.4). Catalysed by adenosine deaminase: AMOR_51450, add.
  Deoxyinosine <=> Hypoxanthine. Deoxyinosine + Orthophosphate <=> Hypoxanthine + 2-Deoxy-D-ribose 1-phosphate (R02748, EC 2.4.2.1). Catalysed by purine-nucleoside phosphorylase: AMOR_32640.
  AMP <=> Adenine. AMP + Diphosphate <=> Adenine + 5-Phospho-alpha-D-ribose 1-diphosphate (R00190, EC 2.4.2.7). Catalysed by adenine phosphoribosyltransferase: apt.
  Adenosine <=> Adenine. Adenosine + Orthophosphate <=> Adenine + alpha-D-Ribose 1-phosphate (R01561, EC 2.4.2.1). Catalysed by purine-nucleoside phosphorylase: AMOR_32640; purine-nucleoside/S-methyl-5'-thioadenosine phosphorylase / adenosine deaminase: AMOR_49200; purine/pyrimidine-nucleoside phosphorylase: AMOR_01310.
  Xanthine => Xanthosine 5'-phosphate. Xanthosine 5'-phosphate + Diphosphate <=> Xanthine + 5-Phospho-alpha-D-ribose 1-diphosphate (R02142, EC 2.4.2.22, 2.4.2.8). Catalysed by hypoxanthine phosphoribosyltransferase: AMOR_26570; xanthine phosphoribosyltransferase: gpt (AMOR_02780).
  Xanthosine 5'-phosphate => Xanthosine. Xanthosine 5'-phosphate + H2O <=> Xanthosine + Orthophosphate (R02719, EC 3.1.3.5). Catalysed by 5'/3'-nucleotidase: surE.
  Xanthosine <=> Xanthine. Xanthosine + Orthophosphate <=> Xanthine + alpha-D-Ribose 1-phosphate (R02297, EC 2.4.2.1). Catalysed by purine-nucleoside phosphorylase: AMOR_32640; purine/pyrimidine-nucleoside phosphorylase: AMOR_01310.
  Urea => HCO3- + Ammonia. Urea + 2 H2O <=> HCO3- + 2 Ammonia (R13420, EC 3.5.1.5). Catalysed by urease subunit alpha: ureC (AMOR_23470); urease subunit gamma/beta: ureAB (AMOR_23480).
  ADP => P1,P4-Bis(5'-adenosyl)tetraphosphate. ADP + ATP <=> Orthophosphate + P1,P4-Bis(5'-adenosyl)tetraphosphate (R00126, EC 2.7.7.53). Catalysed by ATP adenylyltransferase: AMOR_53690.
  ATP => AMP. ATP + H2O <=> AMP + Diphosphate (R00087, EC 3.6.1.9). Catalysed by nucleoside triphosphate diphosphatase: mazG (AMOR_48990).
  GMP => IMP. IMP + Ammonia + NADP+ <=> GMP + NADPH + H+ (R01134, EC 1.7.1.7). Catalysed by GMP reductase: AMOR_42040.
  Guanine => GMP. GMP + Diphosphate <=> Guanine + 5-Phospho-alpha-D-ribose 1-diphosphate (R01229, EC 2.4.2.22, 2.4.2.8). Catalysed by hypoxanthine phosphoribosyltransferase: AMOR_26570; xanthine phosphoribosyltransferase: gpt.
  dGTP => dGMP. dGTP + H2O <=> dGMP + Diphosphate (R01855, EC 3.6.1.-). Catalysed by XTP/dITP diphosphohydrolase: AMOR_38890.
  dGMP <=> Deoxyguanosine. dGMP + H2O <=> Deoxyguanosine + Orthophosphate (R01968, EC 3.1.3.5). Catalysed by 5'/3'-nucleotidase: surE.
  dGMP <=> dGDP. ATP + dGMP <=> ADP + dGDP (R02090, EC 2.7.4.8). Catalysed by guanylate kinase: gmk.
  N6-Succino-2-amino-2'-deoxyadenylate => dZMP. N6-Succino-2-amino-2'-deoxyadenylate <=> dZMP + Fumarate (R12851, EC 4.3.2.2). Catalysed by adenylosuccinate lyase: purB.
  dZMP => dZDP. dZMP + ATP <=> dZDP + ADP (R12852, EC 2.7.4.8). Catalysed by guanylate kinase: gmk.
  dZDP => dZTP. dZDP + ATP <=> dZTP + ADP (R12853, EC 2.7.4.6). Catalysed by nucleoside-diphosphate kinase: ndk.
  Deoxyguanosine <=> Guanine. Deoxyguanosine + Orthophosphate <=> Guanine + 2-Deoxy-D-ribose 1-phosphate (R01969, EC 2.4.2.1). Catalysed by purine-nucleoside phosphorylase: AMOR_32640.
  dGTP => Deoxyguanosine. dGTP + H2O <=> Deoxyguanosine + Triphosphate (R01856, EC 3.1.5.1). Catalysed by dGTPase: AMOR_08690.
  GTP => GMP. GTP + H2O <=> GMP + Diphosphate (R00426, EC 3.6.1.9). Catalysed by nucleoside triphosphate diphosphatase: mazG.
  GTP => Guanosine 3'-diphosphate 5'-triphosphate. ATP + GTP <=> AMP + Guanosine 3'-diphosphate 5'-triphosphate (R00429, EC 2.7.6.5). Catalysed by GTP diphosphokinase / guanosine-3',5'-bis(diphosphate) 3'-diphosphatase: relA (AMOR_08240).
  Guanosine 3'-diphosphate 5'-triphosphate <=> Guanosine 3',5'-bis(diphosphate). Guanosine 3'-diphosphate 5'-triphosphate + H2O <=> Guanosine 3',5'-bis(diphosphate) + Orthophosphate (R03409, EC 3.6.1.11, 3.6.1.40). Catalysed by exopolyphosphatase / guanosine-5'-triphosphate,3'-diphosphate pyrophosphatase: AMOR_33100.
  Guanosine 3',5'-bis(diphosphate) <=> GDP. Guanosine 3',5'-bis(diphosphate) + H2O <=> GDP + Diphosphate (R00336, EC 3.1.7.2). Catalysed by GTP diphosphokinase / guanosine-3',5'-bis(diphosphate) 3'-diphosphatase: relA.
  IDP <=> ITP. ATP + IDP <=> ADP + ITP (R00722, EC 2.7.4.6). Catalysed by nucleoside-diphosphate kinase: ndk.
  ITP => IMP. ITP + H2O <=> IMP + Diphosphate (R00720, EC 3.6.1.66). Catalysed by XTP/dITP diphosphohydrolase: AMOR_38890; nucleoside triphosphate diphosphatase: mazG.
  alpha-D-Ribose 1-phosphate <=> D-Ribose 5-phosphate (R01057, EC 5.4.2.2, 5.4.2.7). Catalysed by phosphoglucomutase: AMOR_00060; phosphopentomutase: deoB (AMOR_36020); phosphomannomutase / phosphoglucomutase: AMOR_26950.
  XTP => Xanthosine 5'-phosphate. XTP + H2O <=> Xanthosine 5'-phosphate + Diphosphate (R02720, EC 3.6.1.66). Catalysed by XTP/dITP diphosphohydrolase: AMOR_38890.
  dIDP <=> dITP. ATP + dIDP <=> ADP + dITP (R03530, EC 2.7.4.6). Catalysed by nucleoside-diphosphate kinase: ndk.
  dITP => 2'-Deoxyinosine 5'-phosphate. dITP + H2O <=> 2'-Deoxyinosine 5'-phosphate + Diphosphate (R03531, EC 3.6.1.66). Catalysed by XTP/dITP diphosphohydrolase: AMOR_38890.
  2',3'-Cyclic AMP => 3'-AMP. 2',3'-Cyclic AMP + H2O <=> 3'-AMP (R03537, EC 3.1.4.16). Catalysed by 2',3'-cyclic-nucleotide 2'-phosphodiesterase: AMOR_38070.
  3'-AMP => Adenosine. 3'-AMP + H2O <=> Adenosine + Orthophosphate (R01562, EC 3.1.3.6). Catalysed by 5'/3'-nucleotidase: surE.
  2',3'-Cyclic GMP => Guanosine 3'-phosphate. 2',3'-Cyclic GMP + H2O <=> Guanosine 3'-phosphate (R05135, EC 3.1.4.16). Catalysed by 2',3'-cyclic-nucleotide 2'-phosphodiesterase: AMOR_38070.
  Guanosine 3'-phosphate => Guanosine. Guanosine 3'-phosphate + H2O <=> Guanosine + Orthophosphate (R02148, EC 3.1.3.6). Catalysed by 5'/3'-nucleotidase: surE.
  Sulfate => Adenylyl sulfate. ATP + Sulfate <=> Diphosphate + Adenylyl sulfate (R00529, EC 2.7.7.4). Catalysed by sulfate adenylyltransferase subunit 1: AMOR_01760; sulfate adenylyltransferase subunit 2: cysD_1 (AMOR_01750).
  Adenylyl sulfate => 3'-Phosphoadenylyl sulfate. ATP + Adenylyl sulfate <=> ADP + 3'-Phosphoadenylyl sulfate (R00509, EC 2.7.1.25). Catalysed by adenylylsulfate kinase: cysC-1 (AMOR_19960), AMOR_53870.
  Adenylyl sulfate => P1,P4-Bis(5'-adenosyl)tetraphosphate. Adenylyl sulfate + ATP <=> Sulfate + P1,P4-Bis(5'-adenosyl)tetraphosphate (R01618, EC 2.7.7.53). Catalysed by ATP adenylyltransferase: AMOR_53690.

Modules complete in this genome:
  Adenine ribonucleotide biosynthesis, IMP => ADP,ATP (M00049)
  Guanine ribonucleotide biosynthesis, IMP => GDP,GTP (M00050)
  PRPP biosynthesis, ribose-5P => PRPP (M00005)
